Organism: Piedraia hortae CBS 480.64. Proteins placed by automatic annotation (unreviewed entries).

Sub-pathway: xanthine from guanine
Step 1 of 1: guanine deaminase (EC 3.5.4.3). Genes: K470DRAFT_217270 (A0A6A7C000)
  guanine + H2O + H(+) = xanthine + NH4(+) [RHEA:14665]

Pathway: guanine degradation (purine metabolism) in Piedraia hortae CBS 480.64.
